MapMan bin: Protein homeostasis > ubiquitin-proteasome system > ubiquitin-fold protein conjugation > SUMO conjugation (sumoylation)
Species: Salvia bowleyana
Database: MapMan bin assignment (PLAZA 5.0)
Identifier: 19.2.2.2
Parent bin: Protein homeostasis > ubiquitin-proteasome system > ubiquitin-fold protein conjugation
Child terms with annotated genes: Protein homeostasis > ubiquitin-proteasome system > ubiquitin-fold protein conjugation > SUMO conjugation (sumoylation) > ubiquitin-fold protein (SUMO) (4); Protein homeostasis > ubiquitin-proteasome system > ubiquitin-fold protein conjugation > SUMO conjugation (sumoylation) > SUMO activating E1 heterodimer (2); Protein homeostasis > ubiquitin-proteasome system > ubiquitin-fold protein conjugation > SUMO conjugation (sumoylation) > SUMO E3 ligase activities (2); Protein homeostasis > ubiquitin-proteasome system > ubiquitin-fold protein conjugation > SUMO conjugation (sumoylation) > SUMO chain-forming-ligase E4 enzyme (PIAL) (1)

Protein homeostasis > ubiquitin-proteasome system > ubiquitin-fold protein conjugation > SUMO conjugation (sumoylation) > ubiquitin-fold protein (SUMO) (4):
- SalBow8G5311
- SalBow8G5350
- SalBow8G2544
- SalBow8G1369

Protein homeostasis > ubiquitin-proteasome system > ubiquitin-fold protein conjugation > SUMO conjugation (sumoylation) > SUMO activating E1 heterodimer (2):
SalBow5G3630, SalBow5G5364

Protein homeostasis > ubiquitin-proteasome system > ubiquitin-fold protein conjugation > SUMO conjugation (sumoylation) > SUMO E3 ligase activities (2):
- SalBow3G3621
- SalBow3G4476

Protein homeostasis > ubiquitin-proteasome system > ubiquitin-fold protein conjugation > SUMO conjugation (sumoylation) > SUMO chain-forming-ligase E4 enzyme (PIAL) (1):
- SalBow8G1076
